Pathway: Polyketide sugar unit biosynthesis - Janibacter terrae
KEGG pathway jtr00523
Organism: Janibacter terrae (Prokaryotes > Bacteria > Actinomycetota > Janibacter)
Projected from a reference pathway through KEGG orthologs, so not all of it need apply to this organism.
Only part of this genome's gene assignments is listed here.
Class: Metabolism > Metabolism of terpenoids and polyketides

[dTDP-L-Rha biosynthesis, Glc-1P => dTDP-L-Rha (module M00793, complete in this genome)]
Step 1: D-Glucose 1-phosphate => dTDP-glucose. dTTP + D-Glucose 1-phosphate <=> Diphosphate + dTDP-glucose (R02328, EC 2.7.7.24). Catalysed by glucose-1-phosphate thymidylyltransferase: rfbA (V3C34_07045).
Step 2: dTDP-glucose => dTDP-4-oxo-6-deoxy-D-glucose. dTDP-glucose <=> dTDP-4-oxo-6-deoxy-D-glucose + H2O (R06513, EC 4.2.1.46). Catalysed by dTDP-glucose 4,6-dehydratase: rfbB (V3C34_07075).
Step 3: dTDP-4-oxo-6-deoxy-D-glucose <=> dTDP-4-dehydro-beta-L-rhamnose (R06514, EC 5.1.3.13). Catalysed by dTDP-4-dehydrorhamnose 3,5-epimerase: rfbC (V3C34_15325).
Step 4: dTDP-4-dehydro-beta-L-rhamnose => dTDP-L-rhamnose. Reaction R02777.

[Modules complete in this genome]
dTDP-L-Rha biosynthesis, Glc-1P => dTDP-L-Rha (M00793)
